Dimethylallyl diphosphate biosynthesis in Cyanistes caeruleus

Class: Isoprenoid biosynthesis. Proteins placed by automatic annotation (unreviewed entries).

Sub-pathway: dimethylallyl diphosphate from isopentenyl diphosphate
Step 1 of 1: isopentenyl-diphosphate Delta-isomerase (EC 5.3.3.2). Genes: LOC111925437 (A0A8C0UVM4)
  isopentenyl diphosphate = dimethylallyl diphosphate [RHEA:23284]
